A KEGG organism pathway
Organism: Limnospira indica (Prokaryotes > Bacteria > Cyanobacteriota > Limnospira)
Derived from the reference map by orthology, which does not show that the pathway is active here.
Only part of this genome's gene assignments is listed here.

## Reactions
- L-Glutamine => Carbamoyl phosphate. 2 ATP + L-Glutamine + HCO3- + H2O <=> 2 ADP + Orthophosphate + L-Glutamate + Carbamoyl phosphate (R00575, EC 6.3.5.5). Catalysed by carbamoyl-phosphate synthase large subunit: carB (H2674_22790); carbamoyl-phosphate synthase small subunit: carA (H2674_15940).
- N-Carbamoyl-L-aspartate <=> (S)-Dihydroorotate. (S)-Dihydroorotate + H2O <=> N-Carbamoyl-L-aspartate (R01993, EC 3.5.2.3). Catalysed by dihydroorotase: H2674_13465, H2674_19140.
- Orotidine 5'-phosphate => UMP. Orotidine 5'-phosphate <=> UMP + CO2 (R00965, EC 4.1.1.23). Catalysed by orotidine-5'-phosphate decarboxylase: pyrF (H2674_09630).
- dUDP <=> dUTP. ATP + dUDP <=> ADP + dUTP (R02331, EC 2.7.4.6). Catalysed by nucleoside-diphosphate kinase: ndk (H2674_26710).
- dUTP => dUMP. dUTP + H2O <=> dUMP + Diphosphate (R02100, EC 3.6.1.23). Catalysed by dUTP diphosphatase: dut (H2674_01615).
- dTDP <=> dTTP. ATP + dTDP <=> ADP + dTTP (R02093, EC 2.7.4.6). Catalysed by nucleoside-diphosphate kinase: ndk.
- UDP <=> UTP. ATP + UDP <=> ADP + UTP (R00156, EC 2.7.4.6). Catalysed by nucleoside-diphosphate kinase: ndk.
- CTP <=> CDP. ATP + CDP <=> ADP + CTP (R00570, EC 2.7.4.6). Catalysed by nucleoside-diphosphate kinase: ndk.
- Uracil => UMP. UMP + Diphosphate <=> Uracil + 5-Phospho-alpha-D-ribose 1-diphosphate (R00966, EC 2.4.2.9). Catalysed by uracil phosphoribosyltransferase: upp (H2674_08010); pyrimidine operon attenuation protein / uracil phosphoribosyltransferase: pyrR (H2674_24065).
- UMP => Uridine. UMP + H2O <=> Uridine + Orthophosphate (R00963, EC 3.1.3.5). Catalysed by 5'/3'-nucleotidase: surE (H2674_01895), surE (H2674_11410); 5'-nucleotidase / UDP-sugar diphosphatase: H2674_03745.
- dUMP => Deoxyuridine. dUMP + H2O <=> Deoxyuridine + Orthophosphate (R02102, EC 3.1.3.5). Catalysed by 5'/3'-nucleotidase: surE; 5'-nucleotidase / UDP-sugar diphosphatase: H2674_03745.
- dTMP => Thymidine. dTMP + H2O <=> Thymidine + Orthophosphate (R01569, EC 3.1.3.5). Catalysed by 5'/3'-nucleotidase: surE; 5'-nucleotidase / UDP-sugar diphosphatase: H2674_03745.
- dTTP => dTMP. dTTP + H2O <=> dTMP + Diphosphate (R11323, EC 3.6.1.-). Catalysed by nucleoside triphosphate pyrophosphatase: maf (H2674_03900).
- UTP => UMP. UTP + H2O <=> UMP + Diphosphate (R00662, EC 3.6.1.-). Catalysed by nucleoside triphosphate pyrophosphatase: maf.
- CTP => CMP. CTP + H2O <=> CMP + Diphosphate (R00515, EC 3.6.1.-). Catalysed by nucleoside triphosphate pyrophosphatase: maf.
- CMP => Cytidine. CMP + H2O <=> Cytidine + Orthophosphate (R00511, EC 3.1.3.5). Catalysed by 5'/3'-nucleotidase: surE; 5'-nucleotidase / UDP-sugar diphosphatase: H2674_03745.
- dCDP <=> dCTP. ATP + dCDP <=> ADP + dCTP (R02326, EC 2.7.4.6). Catalysed by nucleoside-diphosphate kinase: ndk.
- dCMP => Deoxycytidine. dCMP + H2O <=> Deoxycytidine + Orthophosphate (R01664, EC 3.1.3.5). Catalysed by 5'/3'-nucleotidase: surE; 5'-nucleotidase / UDP-sugar diphosphatase: H2674_03745.
- 2'-Deoxy-5-hydroxymethylcytidine-5'-diphosphate => 2'-Deoxy-5-hydroxymethylcytidine-5'-triphosphate. 2'-Deoxy-5-hydroxymethylcytidine-5'-diphosphate + ATP <=> 2'-Deoxy-5-hydroxymethylcytidine-5'-triphosphate + ADP (R00139, EC 2.7.4.6). Catalysed by nucleoside-diphosphate kinase: ndk.
- 3'-UMP => Uridine. 3'-UMP + H2O <=> Uridine + Orthophosphate (R01877, EC 3.1.3.6). Catalysed by 5'/3'-nucleotidase: surE.
- 3'-CMP => Cytidine. 3'-CMP + H2O <=> Cytidine + Orthophosphate (R02370, EC 3.1.3.6). Catalysed by 5'/3'-nucleotidase: surE.

Name of this pathway: Pyrimidine metabolism - Limnospira indica
KEGG pathway lix00240
Class: Metabolism > Nucleotide metabolism
